Organism: Manihot esculenta
Source: MapMan bin assignment (MapMan store resource 540)

Genes assigned to this bin (2):
- LOC110624745 (general transcription factor IIE subunit 1)
- LOC110628509 (general transcription factor IIE subunit 1)

MapMan bin: RNA biosynthesis > RNA polymerase II-dependent transcription > transcription initiation > TFIIe basal transcription factor heterodimer > subunit alpha
Identifier: 15.3.3.3.1
Parent bin: RNA biosynthesis > RNA polymerase II-dependent transcription > transcription initiation > TFIIe basal transcription factor heterodimer
